A KEGG organism pathway
Organism: Pontivivens ytuae (Prokaryotes > Bacteria > Alphaproteobacteria > Pontivivens)
Projected from a reference pathway through KEGG orthologs, so not all of it need apply to this organism.

[Reaction sequence 1]
1. Acetyl-CoA => Acetoacetyl-CoA. 2 Acetyl-CoA <=> CoA + Acetoacetyl-CoA (R00238, EC 2.3.1.9). Catalysed by acetyl-CoA C-acetyltransferase: I0K15_00885, I0K15_01355, I0K15_04510, I0K15_04710.
2. Acetoacetyl-CoA => (R)-3-Hydroxybutanoyl-CoA. (R)-3-Hydroxybutanoyl-CoA + NADP+ <=> Acetoacetyl-CoA + NADPH + H+ (R01977, EC 1.1.1.36). Catalysed by acetoacetyl-CoA reductase: phbB (I0K15_04715).
3. (R)-3-Hydroxybutanoyl-CoA => Crotonoyl-CoA. (R)-3-Hydroxybutanoyl-CoA <=> Crotonoyl-CoA + H2O (R03027, EC 4.2.1.55). Catalysed by 3-hydroxybutyryl-CoA dehydratase: I0K15_08765.
4. Crotonoyl-CoA => (2S)-Ethylmalonyl-CoA. (2S)-Ethylmalonyl-CoA + NADP+ <=> Crotonoyl-CoA + CO2 + NADPH + H+ (R09291, EC 1.3.1.85). Catalysed by crotonyl-CoA carboxylase/reductase: ccrA (I0K15_10720).
5. (2S)-Ethylmalonyl-CoA <=> (2R)-Ethylmalonyl-CoA (R09979, EC 5.1.99.1). Catalysed by methylmalonyl-CoA/ethylmalonyl-CoA epimerase: mce (I0K15_03675).
6. (2R)-Ethylmalonyl-CoA <=> (2S)-Methylsuccinyl-CoA (R09292, EC 5.4.99.63). Catalysed by ethylmalonyl-CoA mutase: I0K15_10705.
7. (2S)-Methylsuccinyl-CoA => 2-Methylfumaryl-CoA. (2S)-Methylsuccinyl-CoA + Electron-transferring flavoprotein <=> 2-Methylfumaryl-CoA + Reduced electron-transferring flavoprotein (R09293, EC 1.3.8.12). Catalysed by (2S)-methylsuccinyl-CoA dehydrogenase: I0K15_01150.
8. 2-Methylfumaryl-CoA => L-erythro-3-Methylmalyl-CoA. L-erythro-3-Methylmalyl-CoA <=> 2-Methylfumaryl-CoA + H2O (R05076, EC 4.2.1.148). Catalysed by 2-methylfumaryl-CoA hydratase: I0K15_13755.
9. L-erythro-3-Methylmalyl-CoA => Propanoyl-CoA + Glyoxylate. Propanoyl-CoA + Glyoxylate <=> L-erythro-3-Methylmalyl-CoA (R00934, EC 4.1.3.24). Catalysed by malyl-CoA/(S)-citramalyl-CoA lyase: I0K15_04605.
10. Glyoxylate <=> L-Malyl-CoA. L-Malyl-CoA <=> Acetyl-CoA + Glyoxylate (R00473, EC 4.1.3.24). Catalysed by malyl-CoA/(S)-citramalyl-CoA lyase: I0K15_04605.
11. L-Malyl-CoA => (S)-Malate. L-Malyl-CoA + H2O <=> (S)-Malate + CoA (R10612, EC 3.1.2.30). Catalysed by (3S)-malyl-CoA thioesterase: I0K15_13770.
12. From the product of step 9: Propanoyl-CoA => (S)-Methylmalonyl-CoA. ATP + Propanoyl-CoA + HCO3- <=> ADP + Orthophosphate + (S)-Methylmalonyl-CoA (R01859, EC 6.4.1.3). Catalysed by propionyl-CoA carboxylase alpha subunit: accC (I0K15_05180); propionyl-CoA carboxylase beta subunit: I0K15_05220.
13. (S)-Methylmalonyl-CoA => (R)-Methylmalonyl-CoA. (R)-Methylmalonyl-CoA <=> (S)-Methylmalonyl-CoA (R02765, EC 5.1.99.1). Catalysed by methylmalonyl-CoA/ethylmalonyl-CoA epimerase: mce.
14. (R)-Methylmalonyl-CoA <=> Succinyl-CoA (R00833, EC 5.4.99.2). Catalysed by methylmalonyl-CoA mutase: scpA (I0K15_05150).

[Reaction sequence 2 (genes listed for only part of it)]
1. Oxaloacetate + Acetyl-CoA <=> Citrate. Citrate + CoA <=> Acetyl-CoA + H2O + Oxaloacetate (R00351, EC 2.3.3.1). Catalysed by citrate synthase: gltA (I0K15_19780).
2. Citrate <=> cis-Aconitate. Citrate <=> cis-Aconitate + H2O (R01325, EC 4.2.1.3). Catalysed by aconitate hydratase A / 2-methylisocitrate dehydratase: acnA (I0K15_02630).
3. cis-Aconitate <=> Isocitrate. Isocitrate <=> cis-Aconitate + H2O (R01900, EC 4.2.1.3). Catalysed by aconitate hydratase A / 2-methylisocitrate dehydratase: acnA.
4. Isocitrate => Oxalosuccinate. Isocitrate + NADP+ <=> Oxalosuccinate + NADPH + H+ (R01899, EC 1.1.1.42). Catalysed by isocitrate dehydrogenase: I0K15_17855.
5. Oxalosuccinate => 2-Oxoglutarate. Oxalosuccinate <=> 2-Oxoglutarate + CO2 (R00268, EC 1.1.1.42). Catalysed by isocitrate dehydrogenase: I0K15_17855.
6. 2-Oxoglutarate => L-Glutamate. L-Glutamate + NADP+ + H2O <=> 2-Oxoglutarate + Ammonia + NADPH + H+ (R00248, EC 1.4.1.3). Catalysed by glutamate dehydrogenase (NAD(P)+): I0K15_04445.
7. L-Glutamate => L-threo-3-Methylaspartate. Reaction R00262. No gene is listed for this step.
8. L-threo-3-Methylaspartate => Mesaconate. Reaction R03696. No gene is listed for this step.
9. Mesaconate => 2-Methylfumaryl-CoA. Reaction R10904. No gene is listed for this step.
10. 2-Methylfumaryl-CoA => L-erythro-3-Methylmalyl-CoA. Reaction R05076 (I0K15_13755), as in step 8 of reaction sequence 1.
11. L-erythro-3-Methylmalyl-CoA => Glyoxylate. Reaction R00934 (I0K15_04605), as in step 9 of reaction sequence 1.
12. Glyoxylate + Acetyl-CoA <=> L-Malyl-CoA. Reaction R00473 (I0K15_04605), as in step 10 of reaction sequence 1.
13. L-Malyl-CoA => (S)-Malate. Reaction R10612 (I0K15_13770), as in step 11 of reaction sequence 1.
14. (S)-Malate <=> Oxaloacetate. (S)-Malate + NAD+ <=> Oxaloacetate + NADH + H+ (R00342, EC 1.1.1.37). Catalysed by malate dehydrogenase: mdh (I0K15_13790).

[Further reactions]
2-Phosphoglycolate => Glycolate. 2-Phosphoglycolate + H2O <=> Glycolate + Orthophosphate (R01334, EC 3.1.3.18). Catalysed by phosphoglycolate phosphatase: I0K15_00940, I0K15_02040, I0K15_11800, I0K15_15420, I0K15_20115.
Glycolate + Oxygen <=> Glyoxylate + Hydrogen peroxide (R00475, EC 1.1.3.15). Catalysed by glycolate dehydrogenase FAD-linked subunit: I0K15_14640; glycolate dehydrogenase FAD-binding subunit: glcE (I0K15_14645); glycolate dehydrogenase iron-sulfur subunit: glcF (I0K15_14650).
Glyoxylate + L-Glutamate => 2-Oxoglutarate + Glycine. Glycine + 2-Oxoglutarate <=> Glyoxylate + L-Glutamate (R00372, EC 2.6.1.44). Catalysed by alanine-glyoxylate transaminase / serine-glyoxylate transaminase / serine-pyruvate transaminase: I0K15_20090.
Glyoxylate => Glycine. L-Alanine + Glyoxylate <=> Pyruvate + Glycine (R00369, EC 2.6.1.44). Catalysed by alanine-glyoxylate transaminase / serine-glyoxylate transaminase / serine-pyruvate transaminase: I0K15_20090.
Glycine => L-Serine. 5,10-Methylenetetrahydrofolate + Glycine + H2O <=> Tetrahydrofolate + L-Serine (R00945, EC 2.1.2.1). Catalysed by glycine hydroxymethyltransferase: I0K15_03485.
L-Serine + Glyoxylate <=> Hydroxypyruvate + Glycine (R00588, EC 2.6.1.45). Catalysed by alanine-glyoxylate transaminase / serine-glyoxylate transaminase / serine-pyruvate transaminase: I0K15_20090.
Hydroxypyruvate => D-Glycerate. D-Glycerate + NAD+ <=> Hydroxypyruvate + NADH + H+ (R01388, EC 1.1.1.26, 1.1.1.81). Catalysed by glyoxylate reductase: I0K15_05460; glyoxylate/hydroxypyruvate reductase: I0K15_08220.
Hydroxypyruvate => D-Glycerate. D-Glycerate + NADP+ <=> Hydroxypyruvate + NADPH + H+ (R01392, EC 1.1.1.79, 1.1.1.81). Catalysed by glyoxylate/hydroxypyruvate reductase: I0K15_08220.
Glycine => Ammonia. Glycine + Tetrahydrofolate + NAD+ <=> 5,10-Methylenetetrahydrofolate + Ammonia + CO2 + NADH + H+ (R01221, EC 1.4.1.27). Catalysed by glycine cleavage system P protein (glycine dehydrogenase): gcvP (I0K15_07225); dihydrolipoyl dehydrogenase: lpdA (I0K15_05655), lpdA (I0K15_17885); glycine cleavage system T protein (aminomethyltransferase): gcvT (I0K15_07215); glycine cleavage system H protein: gcvH (I0K15_07220).
(S)-Malate <=> Glyoxylate. (S)-Malate + CoA <=> Acetyl-CoA + H2O + Glyoxylate (R00472, EC 2.3.3.9). Catalysed by malate synthase: I0K15_01850.
Glycine + Glyoxylate => D-erythro-3-Hydroxyaspartate. D-erythro-3-Hydroxyaspartate <=> Glycine + Glyoxylate (R09718, EC 4.1.3.41). Catalysed by 3-hydroxy-D-aspartate aldolase: I0K15_09135.
Formate <=> CO2. Formate + NAD+ <=> H+ + CO2 + NADH (R00519, EC 1.17.1.9). Catalysed by formate dehydrogenase major subunit: I0K15_15585, fdhF (I0K15_19110); formate dehydrogenase iron-sulfur subunit: I0K15_15590; formate dehydrogenase subunit gamma: I0K15_15595; formate dehydrogenase beta subunit: I0K15_17045.
Glycolate <=> Glyoxylate. Glycolate + NADP+ <=> Glyoxylate + NADPH + H+ (R00465, EC 1.1.1.79). Catalysed by glyoxylate/hydroxypyruvate reductase: I0K15_08220.
Glycolate => Glyoxylate. Glycolate + Acceptor <=> Glyoxylate + Reduced acceptor (R00476, EC 1.1.99.14). Catalysed by glycolate dehydrogenase FAD-linked subunit: I0K15_14640; glycolate dehydrogenase FAD-binding subunit: glcE; glycolate dehydrogenase iron-sulfur subunit: glcF.
Glycolate <=> Glyoxylate. Glycolate + NAD+ <=> Glyoxylate + NADH + H+ (R00717, EC 1.1.1.26). Catalysed by glyoxylate reductase: I0K15_05460.
L-Glutamate => L-Glutamine. ATP + L-Glutamate + Ammonia <=> ADP + Orthophosphate + L-Glutamine (R00253, EC 6.3.1.2). Catalysed by glutamine synthetase: I0K15_01530, I0K15_08985, glnA (I0K15_15850).
D-Glycerate => 2-Phospho-D-glycerate. D-Glycerate + ATP <=> 2-Phospho-D-glycerate + ADP (R08572, EC 2.7.1.165). Catalysed by glycerate 2-kinase: I0K15_14345.
Acetate => Acetyl-CoA. ATP + Acetate + CoA <=> AMP + Diphosphate + Acetyl-CoA (R00235, EC 6.2.1.1). Catalysed by acetyl-CoA synthetase: acs (I0K15_01415), I0K15_15385.
4-Hydroxy-2-oxoglutarate <=> Pyruvate + Glyoxylate (R00470, EC 4.1.3.42). Catalysed by 2-dehydro-3-deoxyphosphogluconate aldolase / (4S)-4-hydroxy-2-oxoglutarate aldolase: eda (I0K15_00615).
meso-Tartaric acid <=> 2-Hydroxy-3-oxosuccinate. meso-Tartaric acid + NAD+ <=> 2-Hydroxy-3-oxosuccinate + NADH + H+ (R02545, EC 1.1.1.93). Catalysed by tartrate dehydrogenase/decarboxylase / D-malate dehydrogenase: I0K15_19705.
(R,R)-Tartaric acid <=> 2-Hydroxy-3-oxosuccinate. (R,R)-Tartaric acid + NAD+ <=> 2-Hydroxy-3-oxosuccinate + NADH + H+ (R06180, EC 1.1.1.93). Catalysed by tartrate dehydrogenase/decarboxylase / D-malate dehydrogenase: I0K15_19705.

Name of this pathway: Glyoxylate and dicarboxylate metabolism - Pontivivens ytuae
KEGG pathway poz00630
Class: Metabolism > Carbohydrate metabolism

[Modules complete in this genome]
Ethylmalonyl pathway (M00373)
Propanoyl-CoA metabolism, propanoyl-CoA => succinyl-CoA (M00741)
Glycine cleavage system (M00621)
